Flagellar assembly - Citrobacter telavivensis
KEGG pathway ctel02040
Organism: Citrobacter telavivensis (Prokaryotes > Bacteria > Enterobacteria > Citrobacter)
Genes are placed on KEGG's reference pathway by orthology. The organism may not use every step.
Class: Cellular Processes > Cell motility

Genes:
- flgA (GBC03_19855): flagellar basal body P-ring formation protein FlgA [K02386]
- flgB (GBC03_19850): flagellar basal body rod protein FlgB [K02387]
- flgC (GBC03_19845): flagellar basal body rod protein FlgC [K02388]
- flgD (GBC03_19840): flagellar hook assembly protein FlgD [K02389]
- GBC03_19835: flagellar hook-basal body complex protein [K02390]
- GBC03_19830: flagellar hook-basal body complex protein [K02391]
- flgG (GBC03_19825): flagellar basal-body rod protein FlgG [K02392]
- flgH (GBC03_19820): flagellar basal body L-ring protein FlgH [K02393]
- flgI (GBC03_19815): flagellar basal body P-ring protein FlgI [K02394]
- flgJ (GBC03_19810): flagellar assembly peptidoglycan hydrolase FlgJ [K02395]
- flgK (GBC03_19805): flagellar hook-associated protein FlgK [K02396]
- flgL (GBC03_19800): flagellar hook-filament junction protein FlgL [K02397]
- flgM (GBC03_19860): anti-sigma-28 factor FlgM [K02398]
- flgN (GBC03_19865): flagella biosynthesis chaperone FlgN [K02399]
- flhA (GBC03_15345): flagellar biosynthesis protein FlhA [K02400]
- flhB (GBC03_15340): flagellar type III secretion system protein FlhB [K02401]
- GBC03_00430: transcriptional regulator [K02402]
- flhC (GBC03_15255): flagellar transcriptional regulator FlhC [K02402]
- flhD (GBC03_15250): flagellar transcriptional regulator FlhD [K02403]
- GBC03_15035: FliA\/WhiG family RNA polymerase sigma factor [K02405]
- GBC03_15030: flagellin FliC [K02406]
- fliD (GBC03_15025): flagellar filament capping protein FliD [K02407]
- fliE (GBC03_14990): flagellar hook-basal body complex protein FliE [K02408]
- fliF (GBC03_14985): flagellar basal body M-ring protein FliF [K02409]
- fliG (GBC03_14980): flagellar motor switch protein FliG [K02410]
- GBC03_01005: hypothetical protein [K02411]
- fliH (GBC03_14975): flagellar assembly protein FliH [K02411]
- fliI (GBC03_14970): flagellum-specific ATP synthase FliI [K02412; EC 7.4.2.8]
- fliJ (GBC03_14965): flagella biosynthesis chaperone FliJ [K02413]
- fliK (GBC03_14960): flagellar hook length control protein FliK [K02414]
- fliL (GBC03_14955): flagellar basal body-associated protein FliL [K02415]
- fliM (GBC03_14950): flagellar motor switch protein FliM [K02416]
- fliN (GBC03_14945): flagellar motor switch protein FliN [K02417]
- fliO (GBC03_14940): flagellar type III secretion system protein FliO [K02418]
- fliP (GBC03_14935): flagellar type III secretion system pore protein FliP [K02419]
- fliQ (GBC03_14930): flagellar biosynthesis protein FliQ [K02420]
- fliR (GBC03_14925): flagellar type III secretion system protein FliR [K02421]
- fliS (GBC03_15020): flagellar export chaperone FliS [K02422]
- fliT (GBC03_15015): flagella biosynthesis regulatory protein FliT [K02423]
- tcyJ (GBC03_15045): cystine ABC transporter substrate-binding protein [K02424]
- fliZ (GBC03_15040): flagella biosynthesis regulatory protein FliZ [K02425]
- motA (GBC03_15260): flagellar motor stator protein MotA [K02556]
- motB (GBC03_15265): flagellar motor protein MotB [K02557]
- rpoD (GBC03_27230): RNA polymerase primary sigma factor [K03086]
- rpoN (GBC03_28235): RNA polymerase sigma-54 factor [K03092]
- flhe (GBC03_15350): flagellar protein FlhE [K03516]
